Lipoprotein biosynthesis (diacylglyceryl transfer) in Mediterraneibacter gnavus CC55_001C

Class: Protein modification. Proteins placed by automatic annotation (unreviewed entries).

Member: phosphatidylglycerol--prolipoprotein diacylglyceryl transferase (EC 2.5.1.145). Genes: lgt (HMPREF1201_01108, A0A829NJH3)
  L-cysteinyl-[prolipoprotein] + a 1,2-diacyl-sn-glycero-3-phospho-(1'-sn-glycerol) = an S-1,2-diacyl-sn-glyceryl-L-cysteinyl-[prolipoprotein] + sn-glycerol 1-phosphate + H(+) [RHEA:56712]
